Path2Models BMID000000140930: alpha-Linolenic acid metabolism
Organism: Volvox carteri f. nagariensis
17 reactions and 10 genes.
The model assigns no subsystems; reactions are grouped by the KEGG pathway of their KEGG reaction, so a group may be only a fragment of its pathway. Arrows are two-way because the pipeline did not curate directions.

- H2O + OPC4-trans-2-enoyl-CoA ⇌ OPC4-3-hydroxyacyl-CoA in the intracellular. R07897 (EC 4.2.1.17, 4.2.1.74), encoded by VOLCADRAFT_74021. KEGG R07897.
- H(+) + NADH(2-) + OPC4-3-ketoacyl-CoA ⇌ OPC4-3-hydroxyacyl-CoA + NAD(+) in the intracellular. R07898 (EC 1.1.1.211, 1.1.1.35), encoded by VOLCADRAFT_74021. KEGG R07898.
- H(+) + NADH(2-) + OPC6-3-ketoacyl-CoA ⇌ OPC6-3-hydroxyacyl-CoA + NAD(+) in the intracellular. R07894 (EC 1.1.1.211, 1.1.1.35), encoded by VOLCADRAFT_74021. KEGG R07894.
- H2O + OPC6-trans-2-enoyl-CoA ⇌ OPC6-3-hydroxyacyl-CoA in the intracellular. R07893 (EC 4.2.1.17, 4.2.1.74), encoded by VOLCADRAFT_74021. KEGG R07893.
- H(+) + NADH(2-) + OPC8-3-ketoacyl-CoA ⇌ OPC8-3-hydroxyacyl-CoA + NAD(+) in the intracellular. R07890 (EC 1.1.1.211, 1.1.1.35), encoded by VOLCADRAFT_74021. KEGG R07890.
- H2O + OPC8-trans-2-enoyl-CoA ⇌ OPC8-3-hydroxyacyl-CoA in the intracellular. R07889 (EC 4.2.1.17, 4.2.1.74), encoded by VOLCADRAFT_74021. KEGG R07889.
- FADH2 + OPC4-trans-2-enoyl-CoA ⇌ OPC4-CoA + FAD in the intracellular. R07896 (EC 1.3.3.6), encoded by VOLCADRAFT_104659 or VOLCADRAFT_58804 or VOLCADRAFT_92640 or VOLCADRAFT_93927 or VOLCADRAFT_93964. KEGG R07896.
- CoA + OPC6-3-ketoacyl-CoA ⇌ acetyl-CoA(4-) + OPC4-CoA in the intracellular. R07895 (EC 2.3.1.16), encoded by VOLCADRAFT_102696. KEGG R07895.
- CoA + OPC4-3-ketoacyl-CoA ⇌ acetyl-CoA(4-) + jasmonoyl-CoA in the intracellular. R07899 (EC 2.3.1.16), encoded by VOLCADRAFT_102696. KEGG R07899.
- CoA + OPC8-3-ketoacyl-CoA ⇌ acetyl-CoA(4-) + OPC6-CoA in the intracellular. R07891 (EC 2.3.1.16), encoded by VOLCADRAFT_102696. KEGG R07891.
- FADH2 + OPC6-trans-2-enoyl-CoA ⇌ OPC6-CoA + FAD in the intracellular. R07892 (EC 1.3.3.6), encoded by VOLCADRAFT_104659 or VOLCADRAFT_58804 or VOLCADRAFT_92640 or VOLCADRAFT_93927 or VOLCADRAFT_93964. KEGG R07892.
- dioxygen + alpha-linolenate ⇌ (9Z,11E,13S,15Z)-13-hydroperoxyoctadeca-9,11,15-trienoate in the intracellular. R07869 (EC 1.13.11.12), encoded by VOLCADRAFT_105417. KEGG R07869.
- H(+) + (15Z)-12-oxophyto-10,15-dienoate + NADPH ⇌ NADP(+) + OPC-8:0 in the intracellular. 8-[(1R,2R)-3-oxo-2-{(Z)-pent-2-enyl}cyclopentyl]octanoate:NADP+ 4-oxidoreductase (EC 1.3.1.42), encoded by VOLCADRAFT_81300. KEGG R03401.
- FADH2 + OPC8-trans-2-enoyl-CoA ⇌ OPC8-CoA + FAD in the intracellular. R07888 (EC 1.3.3.6), encoded by VOLCADRAFT_104659 or VOLCADRAFT_58804 or VOLCADRAFT_92640 or VOLCADRAFT_93927 or VOLCADRAFT_93964. KEGG R07888.
- alpha-linolenate + 1-acylglycerophosphocholine ⇌ a 1,2-diacyl-sn-glycero-3-phosphocholine + H2O in the intracellular. R07859 (EC 3.1.1.4), encoded by VOLCADRAFT_117294. KEGG R07859.
- 2-acylglycerophosphocholine + alpha-linolenate ⇌ a 1,2-diacyl-sn-glycero-3-phosphocholine + H2O in the intracellular. R07860 (EC 3.1.1.32), encoded by VOLCADRAFT_117294. KEGG R07860.
- dioxygen + alpha-linolenate ⇌ (9S,10E,12Z,15Z)-9-hydroperoxyoctadeca-10,12,15-trienoate in the intracellular. R07864 (EC 1.13.11.-, 1.13.11.12), encoded by VOLCADRAFT_105417. KEGG R07864.

Genes: VOLCADRAFT_74021, VOLCADRAFT_104659, VOLCADRAFT_58804, VOLCADRAFT_92640, VOLCADRAFT_93927, VOLCADRAFT_93964, VOLCADRAFT_102696, VOLCADRAFT_105417, VOLCADRAFT_81300, VOLCADRAFT_117294